(R)-pantothenate biosynthesis in Pandoraea pneumonica

Class: Cofactor biosynthesis. Proteins placed by automatic annotation (unreviewed entries).

Sub-pathway: (R)-pantoate from 3-methyl-2-oxobutanoate
Step 1 of 2: 3-methyl-2-oxobutanoate hydroxymethyltransferase (EC 2.1.2.11). Genes: panB (PPN31114_03389, A0A5E4WQF6)
  (6R)-5,10-methylene-5,6,7,8-tetrahydrofolate + 3-methyl-2-oxobutanoate + H2O = 2-dehydropantoate + (6S)-5,6,7,8-tetrahydrofolate [RHEA:11824]
Step 2 of 2: 2-dehydropantoate 2-reductase (EC 1.1.1.169). Genes: PPN31114_01802 (A0A5E4U133), PPN31114_05237 (A0A5E4ZBW0)
  (R)-pantoate + NADP(+) = 2-dehydropantoate + NADPH + H(+) [RHEA:16233]

Sub-pathway: beta-alanine from L-aspartate
Step 1 of 1: aspartate 1-decarboxylase (EC 4.1.1.11). Genes: panD (PPN31114_04802, A0A5E4YWH2)
  L-aspartate + H(+) = beta-alanine + CO2 [RHEA:19497]

Sub-pathway: (R)-pantothenate from (R)-pantoate and beta-alanine
Step 1 of 1: pantoate--beta-alanine ligase (AMP-forming) (EC 6.3.2.1). Genes: panC (PPN31114_04803, A0A5E4YW77)
  (R)-pantoate + beta-alanine + ATP = (R)-pantothenate + AMP + diphosphate + H(+) [RHEA:10912]
